Bacterial secretion system - Hahella chejuensis
KEGG pathway hch03070
Organism: Hahella chejuensis (Prokaryotes > Bacteria > other Gammaproteobacteria > Hahella)
Derived from the reference map by orthology, which does not show that the pathway is active here.
Class: Environmental Information Processing > Membrane transport

[Genes]
HCH_05996: Outer membrane protein [K12340]
HCH_06116: Membrane-fusion protein [K11003]
HCH_06117: ABC-type bacteriocin/lantibiotic exporters, contain an N-terminal double-glycine peptidase domain [K11004]
HCH_03244: hypothetical protein [K03221]
yscO (HCH_05108): putative type III secretion protein YscO [K04056]
HCH_05103: conserved hypothetical protein [K04059]
HCH_03240: putative type III secretion protein YscC [K03219]
HCH_05131: Type II secretory pathway, component PulD [K03219]
HCH_03277: type II secretion target YopN-like protein [K04058]
yopN (HCH_05106): putative membrane-bound Yop targeting protein YopN [K04058]
HCH_03247: Type III secretory pathway, lipoprotein EscJ [K03222]
HCH_05122: Type III secretory pathway, lipoprotein EscJ [K03222]
HCH_03263: Type III secretory pathway, component EscR [K03226]
yscR (HCH_05111): Type III secretory pathway, component EscR [K03226]
HCH_03262: Type III secretory pathway, component EscS [K03227]
yscS (HCH_05112): Type III secretory pathway, component EscS [K03227]
HCH_03261: Type III secretory pathway, component EscT [K03228]
yscT (HCH_05113): Type III secretory pathway, component EscT [K03228]
HCH_03260: Type III secretory pathway, component EscU [K03229]
yscU (HCH_05114): Type III secretory pathway, component EscU [K03229]
HCH_03273: Type III secretory pathway, component EscV [K03230]
HCH_05101: Type III secretory pathway, component EscV [K03230]
HCH_03268: Flagellar biosynthesis/type III secretory pathway ATPase [K03224; EC 7.4.2.8]
yscN (HCH_05107): putative Yops secretion ATP synthase YscN [K03224; EC 7.4.2.8]
yscQ (HCH_05110): putative type III secretion protein YscQ [K03225]
HCH_03264: Flagellar motor switch/type III secretory pathway protein [K03225]
HCH_05119: Flagellar biosynthesis/type III secretory pathway protein [K03223]
HCH_03249: Flagellar biosynthesis/type III secretory pathway protein [K03223]
HCH_04610: Type II secretory pathway, component PulD [K02453]
gspC (HCH_04611): general secretion pathway protein C [K02452]
HCH_03938: hypothetical protein [K02452]
gspF (HCH_03936): general secretion pathway protein F [K02455]
HCH_01420: hypothetical protein [K02455]
gspG (HCH_03935): general secretion pathway protein G [K02456]
gspH (HCH_03933): general secretion pathway protein H [K02457]
gspI (HCH_03932): general secretion pathway protein I [K02458]
gspJ (HCH_03931): general secretion pathway protein J [K02459]
gspK (HCH_03930): Type II secretory pathway, component PulK [K02460]
gspL (HCH_03929): Type II secretory pathway, component PulL [K02461]
gspM (HCH_03928): Type II secretory pathway, component PulM [K02462]
gspE (HCH_03937): Type II secretory pathway, ATPase PulE/Tfp pilus assembly pathway, ATPase PilB [K02454; EC 7.4.2.8]
HCH_01853: Type II secretory pathway, ATPase PulE/Tfp pilus assembly pathway, ATPase PilB [K02454; EC 7.4.2.8]
secD (HCH_04467): protein-export membrane protein SecD [K03072]
secF (HCH_04466): protein-export membrane protein SecF [K03074]
secE (HCH_06230): preprotein translocase, SecE subunit [K03073]
secG (HCH_01236): preprotein translocase, SecG subunit [K03075]
secY (HCH_06197): Preprotein translocase subunit SecY [K03076]
yajC (HCH_04468): preprotein translocase, YajC subunit [K03210]
HCH_07087: Preprotein translocase subunit YidC [K03217]
secA (HCH_05873): preprotein translocase, SecA subunit [K03070; EC 7.4.2.8]
ftsY (HCH_00572): signal recognition particle-docking protein FtsY [K03110]
secB (HCH_01356): protein-export protein SecB [K03071]
ffh (HCH_01771): signal recognition particle protein [K03106; EC 3.6.5.4]
tatA (HCH_01076): Sec-independent protein secretion pathway components [K03116]
tatB (HCH_01075): twin-arginine translocation protein TatB [K03117]
tatC (HCH_01074): Sec-independent protein translocase TatC [K03118]
HCH_03530: uncharacterized protein conserved in bacteria [K11904]
HCH_02182: uncharacterized protein conserved in bacteria [K11904]
HCH_00635: Hemolysin-coregulated protein (uncharacterized) [K11903]
HCH_04294: Hemolysin-coregulated protein (uncharacterized) [K11903]
HCH_04301: uncharacterized protein conserved in bacteria [K11906]
HCH_04298: uncharacterized protein conserved in bacteria [K11891]
HCH_04299: uncharacterized protein conserved in bacteria [K11892]
HCH_04253: ATPase with chaperone activity, ATP-binding subunit [K11907]
HCH_04672: Serine/threonine protein kinase [K11912; EC 2.7.11.1]
